RNA polymerase in Polynucleobacter asymbioticus QLW-P1DMWA-1

Genome GCF_000016345.1 (Betaproteobacteria); 6 of 16 orthologous groups present.

- RpoA, DNA-directed RNA polymerase, alpha subunit/40 kD subunit (COG0202): PNUC_RS00445 (WP_011901925.1, 326 aa)
- RpoB, DNA-directed RNA polymerase, beta subunit/140 kD subunit (COG0085): PNUC_RS00280 (WP_011901894.1, 1366 aa)
- RpoC, DNA-directed RNA polymerase, beta' subunit/160 kD subunit (COG0086): PNUC_RS00285 (WP_011901895.1, 1420 aa)
- RpoD, DNA-directed RNA polymerase, sigma subunit (sigma70/sigma32) (COG0568): PNUC_RS08830 (WP_080512739.1, 848 aa), PNUC_RS10000 (WP_048812307.1, 299 aa)
- RpoE, DNA-directed RNA polymerase specialized sigma subunit, sigma24 family (COG1595): PNUC_RS03045 (WP_011902427.1, 190 aa), PNUC_RS05555 (WP_011902905.1, 189 aa)
- RpoZ, DNA-directed RNA polymerase, subunit K/omega (COG1758): PNUC_RS05625 (WP_011902918.1, 67 aa)
Not found in this genome: RpoE (COG3343), RpoEps (COG5503), RpoF (COG1460), RpoN (COG1508), FliA (COG1191), RPB5 (COG2012), RPB7 (COG1095), RPB9 (COG1594), RPB11 (COG1761), RPC10 (COG1996)
